N(7)-methylguanine-tRNA biosynthesis in Qipengyuania soli

Class: tRNA modification. Proteins placed by automatic annotation (unreviewed entries).

Member: tRNA (guanine(46)-N(7))-methyltransferase (EC 2.1.1.33). Genes: trmB (IRL76_11800, A0A7S8F3L6)
  guanosine(46) in tRNA + S-adenosyl-L-methionine = N(7)-methylguanosine(46) in tRNA + S-adenosyl-L-homocysteine [RHEA:42708]
